Organism: Crenobacter luteus. Proteins placed by automatic annotation (unreviewed entries).

Sub-pathway: isocitrate from oxaloacetate
Step 1 of 2: citrate synthase (unknown stereospecificity) (EC 2.3.3.16); citrate (Si)-synthase (EC 2.3.3.1). Genes: gltA (AVW16_01010, A0A165F7C7)
  oxaloacetate + acetyl-CoA + H2O = citrate + CoA + H(+) [RHEA:16845]
Step 1 of 2: citrate synthase (unknown stereospecificity) (EC 2.3.3.16); citrate (Si)-synthase (EC 2.3.3.1); 2-methylcitrate synthase (EC 2.3.3.5). Genes: AVW16_03125 (A0A161TLI8)
  oxaloacetate + acetyl-CoA + H2O = citrate + CoA + H(+) [RHEA:16845]
  propanoyl-CoA + oxaloacetate + H2O = (2S,3S)-2-methylcitrate + CoA + H(+) [RHEA:23780]
Step 2 of 2: aconitate hydratase (EC 4.2.1.3). Genes: acnA (AVW16_02805, A0A165EMN1)
  citrate = D-threo-isocitrate [RHEA:10336]
Step 2 of 2: aconitate hydratase (EC 4.2.1.3); 2-methylisocitrate dehydratase (EC 4.2.1.99). Genes: AVW16_02795 (A0A161SBF6)
  citrate = D-threo-isocitrate [RHEA:10336]
  (2S,3R)-3-hydroxybutane-1,2,3-tricarboxylate = 2-methyl-cis-aconitate + H2O [RHEA:17941]

Sub-pathway: succinate from succinyl-CoA (ligase route)
Step 1 of 1: succinate--CoA ligase (ADP-forming) (EC 6.2.1.5); succinate--CoA ligase (GDP-forming) (EC 6.2.1.4). Genes: sucD (AVW16_01035, A0A161SFY0), sucC (AVW16_01030, A0A165F7D2)
  succinate + ATP + CoA = succinyl-CoA + ADP + phosphate [RHEA:17661]
  GTP + succinate + CoA = succinyl-CoA + GDP + phosphate [RHEA:22120]

Sub-pathway: fumarate from succinate (eukaryal route)
Step 1 of 1: succinate dehydrogenase (EC 1.3.5.1). Genes: AVW16_00995 (A0A165F7B8)
  a quinone + succinate = fumarate + a quinol [RHEA:40523]

Sub-pathway: (S)-malate from fumarate
Step 1 of 1: fumarate hydratase (EC 4.2.1.2). Genes: fumC (AVW16_10220, A0A165FBX9)
  (S)-malate = fumarate + H2O [RHEA:12460]

Not placed at a step:
Other members. Genes: AVW16_00990 (A0A163CG48)

Pathway: tricarboxylic acid cycle (carbohydrate metabolism) in Crenobacter luteus.
